A KEGG organism pathway
Organism: Chroococcidiopsis thermalis (Prokaryotes > Bacteria > Cyanobacteriota > Chroococcidiopsis)
Genes are placed on KEGG's reference pathway by orthology. The organism may not use every step.

[Reactions]
UDP-N-acetyl-alpha-D-glucosamine => UDP-3-O-(3-hydroxytetradecanoyl)-N-acetylglucosamine. (3R)-3-Hydroxytetradecanoyl-[acyl-carrier protein] + UDP-N-acetyl-alpha-D-glucosamine <=> Acyl-carrier protein + UDP-3-O-(3-hydroxytetradecanoyl)-N-acetylglucosamine (R04567, EC 2.3.1.129). Catalysed by UDP-N-acetylglucosamine acyltransferase: Chro_2264.
UDP-3-O-(3-hydroxytetradecanoyl)-N-acetylglucosamine => UDP-3-O-(3-hydroxytetradecanoyl)-D-glucosamine. UDP-3-O-(3-hydroxytetradecanoyl)-N-acetylglucosamine + H2O <=> UDP-3-O-(3-hydroxytetradecanoyl)-D-glucosamine + Acetate (R04587, EC 3.5.1.108). Catalysed by UDP-3-O-[3-hydroxymyristoyl] N-acetylglucosamine deacetylase: Chro_2266.
UDP-3-O-(3-hydroxytetradecanoyl)-D-glucosamine => UDP-2,3-bis(3-hydroxytetradecanoyl)glucosamine. UDP-3-O-(3-hydroxytetradecanoyl)-D-glucosamine + (3R)-3-Hydroxytetradecanoyl-[acyl-carrier protein] <=> UDP-2,3-bis(3-hydroxytetradecanoyl)glucosamine + Acyl-carrier protein (R04550, EC 2.3.1.191). Catalysed by UDP-3-O-[3-hydroxymyristoyl] glucosamine N-acyltransferase: Chro_1483.
UDP-2,3-bis(3-hydroxytetradecanoyl)glucosamine + Lipid X => Lipid A disaccharide. UDP-2,3-bis(3-hydroxytetradecanoyl)glucosamine + Lipid X <=> UDP + Lipid A disaccharide (R04606, EC 2.4.1.182). Catalysed by lipid-A-disaccharide synthase: Chro_2263.
D-Arabinose 5-phosphate => 3-Deoxy-D-manno-octulosonate 8-phosphate. 3-Deoxy-D-manno-octulosonate 8-phosphate + Orthophosphate <=> Phosphoenolpyruvate + D-Arabinose 5-phosphate + H2O (R03254, EC 2.5.1.55). Catalysed by 2-dehydro-3-deoxyphosphooctonate aldolase (KDO 8-P synthase): Chro_0718, Chro_2480.
3-Deoxy-D-manno-octulosonate 8-phosphate => 3-Deoxy-D-manno-octulosonate. 3-Deoxy-D-manno-octulosonate 8-phosphate + H2O <=> 3-Deoxy-D-manno-octulosonate + Orthophosphate (R03350, EC 3.1.3.45). Catalysed by 3-deoxy-D-manno-octulosonate 8-phosphate phosphatase (KDO 8-P phosphatase): Chro_0717, Chro_2481.
3-Deoxy-D-manno-octulosonate => CMP-3-deoxy-D-manno-octulosonate. CTP + 3-Deoxy-D-manno-octulosonate <=> Diphosphate + CMP-3-deoxy-D-manno-octulosonate (R03351, EC 2.7.7.38). Catalysed by 3-deoxy-manno-octulosonate cytidylyltransferase (CMP-KDO synthetase): Chro_0720, Chro_2477.
D-glycero-beta-D-manno-Heptose 7-phosphate => D-glycero-beta-D-manno-Heptose 1,7-bisphosphate. ATP + D-glycero-beta-D-manno-Heptose 7-phosphate <=> ADP + D-glycero-beta-D-manno-Heptose 1,7-bisphosphate (R05646, EC 2.7.1.167). Catalysed by D-beta-D-heptose 7-phosphate kinase / D-beta-D-heptose 1-phosphate adenosyltransferase: Chro_2197.
D-glycero-beta-D-manno-Heptose 1,7-bisphosphate => D-glycero-beta-D-manno-Heptose 1-phosphate. D-glycero-beta-D-manno-Heptose 1,7-bisphosphate + H2O <=> D-glycero-beta-D-manno-Heptose 1-phosphate + Orthophosphate (R05647, EC 3.1.3.82). Catalysed by D-glycero-D-manno-heptose 1,7-bisphosphate phosphatase: Chro_2196.
D-glycero-beta-D-manno-Heptose 1-phosphate => ADP-D-glycero-beta-D-manno-heptose. ATP + D-glycero-beta-D-manno-Heptose 1-phosphate <=> Diphosphate + ADP-D-glycero-beta-D-manno-heptose (R05644, EC 2.7.7.70). Catalysed by D-beta-D-heptose 7-phosphate kinase / D-beta-D-heptose 1-phosphate adenosyltransferase: Chro_2197.
D-glycero-alpha-D-manno-Heptose 1,7-bisphosphate => D-glycero-alpha-D-manno-Heptose 1-phosphate. D-glycero-alpha-D-manno-Heptose 1,7-bisphosphate + H2O <=> D-glycero-alpha-D-manno-Heptose 1-phosphate + Orthophosphate (R09771, EC 3.1.3.83). Catalysed by D-glycero-D-manno-heptose 1,7-bisphosphate phosphatase: Chro_2196.
D-Arabinose 5-phosphate <=> D-Ribulose 5-phosphate (R01530, EC 5.3.1.13). Catalysed by arabinose-5-phosphate isomerase: Chro_0721, Chro_2476.

Name of this pathway: Lipopolysaccharide biosynthesis - Chroococcidiopsis thermalis
KEGG pathway cthe00540
Class: Metabolism > Glycan biosynthesis and metabolism
